Ectoine biosynthesis in Allokutzneria albata

Class: Amine and polyamine biosynthesis. Proteins placed by automatic annotation (unreviewed entries).

Sub-pathway: L-ectoine from L-aspartate 4-semialdehyde
Step 1 of 3: diaminobutyrate--2-oxoglutarate transaminase (EC 2.6.1.76). Genes: SAMN04489726_6221 (A0A1H0AR13)
  L-2,4-diaminobutanoate + 2-oxoglutarate = L-aspartate 4-semialdehyde + L-glutamate [RHEA:11160]
Step 2 of 3: diaminobutyrate acetyltransferase (EC 2.3.1.178). Genes: ectA (SAMN04489726_6220, A0A1H0AQN8)
  L-2,4-diaminobutanoate + acetyl-CoA = (2S)-4-acetamido-2-aminobutanoate + CoA + H(+) [RHEA:16901]
Step 3 of 3: ectoine synthase (EC 4.2.1.108). Genes: ectC (SAMN04489726_6222, A0A1H0AQK7)
  (2S)-4-acetamido-2-aminobutanoate = L-ectoine + H2O [RHEA:17281]
